# Nucleocytoplasmic transport - Anopheles arabiensis
KEGG pathway aara03013
Organism: Anopheles arabiensis (Eukaryotes > Animals > Insects > Diptera)
Projected from a reference pathway through KEGG orthologs, so not all of it need apply to this organism.
Class: Genetic Information Processing > Translation

The exchange of molecules between the nucleus and cytoplasm is mediated through nuclear pore complexes (NPCs) embedded in the nuclear envelope. The NPC is composed of highly conserved, distinct structural modules: the inner pore ring, the cytoplasmic and nuclear rings as well as the cytoplasmic filaments and the nuclear basket. Nuclear transport receptors (e.g. importins and exportins) mediate translocation of cargos through the NPC. Cargo proteins harbouring a nuclear export signal (NES) bind to exportins and Ran-GTP to form an export complex in the nucleoplasm. Nuclear export of bulk mRNA is provided by the non-karyopherin transport proteins TAP-p15 in a Ran-GTP-independent manner. Several EJC factors are known to function in mRNA export.

Genes:
- 120903481: aladin-like [K14320]
- 120903951: nuclear pore complex protein Nup98-Nup96-like [K14321]
- Gle1 (120901823): nucleoporin Gle1 [K18723]
- Dbp80 (120893260): DEAD-box helicase Dbp80 [K18655; EC 5.6.2.7]
- Rae1 (120901362): protein Rae1 [K14298]
- Nup98-96 (120893828): nuclear pore complex protein Nup98-Nup96 [K14297]
- Nup214 (120899714): nuclear pore complex protein Nup214 [K14317]
- mbo (120893282): nuclear pore complex protein Nup88 isoform X1 [K14318]
- Nup358 (120896756): E3 SUMO-protein ligase RanBP2 [K12172; EC 2.3.2.-]
- RanGAP (120902208): ran GTPase-activating protein [K14319]
- 120900739: SUMO-conjugating enzyme UBC9-A [K10577]
- lwr (120904647): SUMO-conjugating enzyme UBC9-B [K10577]
- 120905971: SUMO-conjugating enzyme UBC9-B-like [K10577]
- 120898760: small ubiquitin-related modifier 3-like [K12160]
- 120906259: small ubiquitin-related modifier 2-like [K12160]
- Nup160 (120893781): nuclear pore complex protein Nup160 homolog [K14303]
- Nup75 (120902531): nuclear pore complex protein Nup75 [K14304]
- Sec13 (120894715): protein SEC13 homolog [K14004]
- Nup107 (120896364): nuclear pore complex protein Nup107 [K14301]
- Nup133 (120904846): nuclear pore complex protein Nup133 [K14300]
- Nup44A (120893336): nucleoporin seh1 [K14299]
- Nup43 (120905953): nucleoporin Nup43 [K14305]
- Nup37 (120903358): nucleoporin Nup37 [K14302]
- Elys (120902566): uncharacterized protein LOC120902566 [K25129]
- Nup62 (120900581): nuclear pore glycoprotein p62 [K14306]
- 120902987: nuclear pore complex protein Nup58-like [K14307]
- Nup54 (120893676): probable nucleoporin Nup54 [K14308]
- Nup205 (120902442): nuclear pore complex protein Nup205 [K14310]
- Nup188 (120894287): nucleoporin Nup188 [K14311]
- Nup154 (120903271): nuclear pore complex protein Nup154 [K14312]
- Nup93-2 (120894214): nuclear pore complex protein Nup93-1 [K14309]
- Nup35 (120905081): nucleoporin Nup35 [K14313]
- Ndc1 (120899561): nucleoporin Ndc1 [K14315]
- Gp210 (120908649): nuclear pore membrane glycoprotein 210 [K14314]
- 120895169: mucin-19 [K14316]
- Kr-h2 (120900695): Krueppel homolog 2 [K20724]
- Mgtor (120895781): nucleoprotein TPR isoform X1 [K09291]
- Nup50 (120901849): nuclear pore complex protein Nup50 [K14295]
- 120905960: nuclear pore complex protein Nup153-like isoform X1 [K14296]
- Pen (120903413): importin subunit alpha [K15043]
- Kap-alpha3 (120897005): importin subunit alpha-3 [K23583]
- Kap-alpha1 (120894906): importin subunit alpha-7 [K15042]
- Fs(2)Ket (120902287): importin subunit beta isoform X1 [K14293]
- Tnpo (120893853): transportin-1 [K18752]
- Tnpo-SR (120893740): LOW QUALITY PROTEIN: transportin-3 [K15436]
- 120903335: importin-4-like [K20221]
- Karybeta3 (120898412): importin-5 [K20222]
- msk (120898637): importin-7 [K20223]
- Ipo9 (120901501): importin-9 [K20224]
- Impbeta11 (120898836): importin-11 [K25201]
- cdm (120901621): importin-13 isoform X1 [K25202]
- Snup (120895397): snurportin-1 [K13151]
- 120897484: uncharacterized protein LOC120897484 isoform X1 [K13151]
- emb (120902284): exportin-1 [K14290]
- Cse1 (120903290): exportin-2 [K18423]
- 120899951: exportin-4-like [K25203]
- Ranbp21 (120901473): exportin-5 [K14289]
- 120906458: uncharacterized protein LOC120906458 [K25204]
- Ranbp16 (120900520): ran-binding protein 16 [K18460]
- Ran (120902309): GTP-binding nuclear protein Ran [K07936]
- eEF1alpha1 (120894462): elongation factor 1-alpha [K03231]
- 120898145: elongation factor 1-alpha 1-like [K03231]
- Phax (120903388): phosphorylated adapter RNA export protein isoform X1 [K14291]
- Cbp80 (120893557): nuclear cap-binding protein subunit 1 [K12882]
- Cbp20 (120895692): nuclear cap-binding protein subunit 2 [K12883]
- Nmd3 (120895618): 60S ribosomal export protein NMD3 [K07562]
- tsu (120895191): RNA-binding protein 8A [K12876]
- mago (120903216): protein mago nashi [K12877]
- btz (120900426): AT-rich interactive domain-containing protein 1B [K14323]
- 120893665: eukaryotic initiation factor 4A-III [K13025; EC 5.6.2.7]
- Bin1 (120898897): histone deacetylase complex subunit SAP18 [K14324]
- RnpS1 (120901622): RNA-binding protein with serine-rich domain 1 [K14325]
- Pnn (120908795): pinin [K13114]
- Ref1 (120893242): THO complex subunit 4 [K12881]
- Upf1 (120896455): regulator of nonsense transcripts 1 homolog [K14326; EC 5.6.2.5, 5.6.2.3]
- Upf2 (120906789): regulator of nonsense transcripts 2 [K14327]
- Upf3 (120897886): regulator of nonsense transcripts 3A [K14328]
- sbr (120894047): nuclear RNA export factor 1 [K14284]
- Nxt1 (120903268): NTF2-related export protein [K14285]
- Hel25E (120900567): ATP-dependent RNA helicase WM6 [K12812; EC 5.6.2.7]
- 120901747: LOW QUALITY PROTEIN: serine/arginine repetitive matrix protein 1-like [K13171]
- Pym (120895899): partner of Y14 and mago [K14294]
- Hpr1 (120908779): THO complex subunit 1 [K12878]
- tho2 (120900614): THO complex subunit 2 isoform X1 [K12879]
- thoc5 (120896162): THO complex subunit 5 homolog [K13174]
- thoc6 (120893586): THO complex subunit 6 [K13175]
- thoc7 (120908566): THO complex subunit 7 homolog [K13176]
- tex (120896419): THO complex subunit 3 [K12880]
